Mismatch repair - Saccharolobus islandicus REY15A
KEGG pathway sir03430
Organism: Saccharolobus islandicus REY15A (Prokaryotes > Archaea > Thermoproteota > Saccharolobus)
Projected from a reference pathway through KEGG orthologs, so not all of it need apply to this organism.
Class: Genetic Information Processing > Replication and repair

[Genes]
SiRe_1048: proliferating cell nuclear antigen PcnA [K04802]
SiRe_1594: DNA polymerase sliding clamp, PRK01115 [K04802]
SiRe_1602: DNA polymerase sliding clamp subunit (PCNA like protein) [K04802]
SiRe_1818: DNA ligase I, ATP-dependent Dnl1 [K10747; EC 6.5.1.1, 6.5.1.6, 6.5.1.7]
